MapMan bin: Protein modification > phosphorylation > CMGC protein kinase superfamily
Species: Musa acuminata
Database: MapMan bin assignment (PLAZA 5.0)
Identifier: 18.4.3
Parent bin: Protein modification > phosphorylation
Child terms with annotated genes: Protein modification > phosphorylation > CMGC protein kinase superfamily > CDK protein kinase families (47); Protein modification > phosphorylation > CMGC protein kinase superfamily > protein kinase (CLK/LAMMER) (6); Protein modification > phosphorylation > CMGC protein kinase superfamily > protein kinase (DYRK) (11); Protein modification > phosphorylation > CMGC protein kinase superfamily > protein kinase (GSK) (19); Protein modification > phosphorylation > CMGC protein kinase superfamily > protein kinase (SRPK) (6); Protein modification > phosphorylation > CMGC protein kinase superfamily > protein kinase (MAPK) (21); Protein modification > phosphorylation > CMGC protein kinase superfamily > protein kinase (RCK) (5); Protein modification > phosphorylation > CMGC protein kinase superfamily > protein kinase (STN) (2); Protein modification > phosphorylation > CMGC protein kinase superfamily > CK-II protein kinase heterodimer (13)

Protein modification > phosphorylation > CMGC protein kinase superfamily > CDK protein kinase families (47):
Ma02_g02650, Ma02_g04290, Ma02_g07620, Ma02_g15350, Ma03_g03510, Ma03_g08900, Ma03_g27930, Ma03_g31490, Ma04_g02480, Ma04_g03450, Ma04_g04730, Ma04_g04740, Ma04_g34630, Ma05_g01480, Ma05_g05100, Ma05_g18540, Ma05_g20260, Ma05_g27690, Ma05_g29330, Ma06_g00530, Ma06_g00930, Ma06_g04620, Ma06_g09080, Ma06_g09600, Ma06_g15500,
Ma06_g18870, Ma06_g21570, Ma06_g26400, Ma06_g30660, Ma07_g27990, Ma08_g00060, Ma08_g00600, Ma08_g01060, Ma08_g08210, Ma08_g08620, Ma09_g07730, Ma09_g11970, Ma09_g16500, Ma10_g14210, Ma10_g15050, Ma10_g22090, Ma11_g03070, Ma11_g12250, Ma11_g13810, Ma11_g15910, Ma11_g21780, Ma11_g23870

Protein modification > phosphorylation > CMGC protein kinase superfamily > protein kinase (CLK/LAMMER) (6):
Ma11_g25000 Ma08_g29150 Ma05_g31560 Ma03_g17800 Ma08_g04010 Ma09_g03180

Protein modification > phosphorylation > CMGC protein kinase superfamily > protein kinase (DYRK) (11):
Ma01_g06070, Ma01_g15850, Ma02_g23570, Ma03_g01960, Ma03_g13580, Ma04_g19410, Ma07_g11100, Ma08_g15900, Ma10_g03360, Ma11_g06160, Ma11_g09010

Protein modification > phosphorylation > CMGC protein kinase superfamily > protein kinase (GSK) (19):
Ma00_g00230, Ma00_g03930, Ma01_g06530, Ma03_g32720, Ma04_g02710, Ma04_g15220, Ma04_g15950, Ma04_g19890, Ma05_g13630, Ma05_g23360, Ma07_g26680, Ma08_g00090, Ma08_g27960, Ma09_g06180, Ma10_g21480, Ma11_g04640, Ma11_g12800, Ma11_g19260, Ma11_g23610

Protein modification > phosphorylation > CMGC protein kinase superfamily > protein kinase (SRPK) (6):
Ma02_g13270, Ma04_g11740, Ma04_g22590, Ma05_g10810, Ma08_g04490, Ma08_g27430

Protein modification > phosphorylation > CMGC protein kinase superfamily > protein kinase (MAPK) (21):
Ma04_g04500 Ma10_g06650 Ma11_g10010 Ma06_g28840 Ma09_g04230 Ma06_g34790 Ma04_g12170 Ma01_g05530 Ma05_g06410 Ma00_g00010 Ma01_g14080 Ma04_g05600 Ma04_g11630 Ma02_g21170 Ma09_g06560 Ma04_g03870 Ma04_g03880 Ma09_g00730 Ma11_g02790 Ma04_g11200 Ma04_g11230

Protein modification > phosphorylation > CMGC protein kinase superfamily > protein kinase (RCK) (5):
Ma08_g00900, Ma01_g08910, Ma02_g19660, Ma07_g04910, Ma11_g06130

Protein modification > phosphorylation > CMGC protein kinase superfamily > protein kinase (STN) (2):
Ma07_g23480, Ma07_g18230

Protein modification > phosphorylation > CMGC protein kinase superfamily > CK-II protein kinase heterodimer (13):
Ma06_g18320, Ma08_g15420, Ma04_g36590, Ma10_g11700, Ma06_g36630, Ma02_g12220, Ma02_g23160, Ma04_g32940, Ma05_g01580, Ma09_g09220, Ma06_g13370, Ma04_g18400, Ma05_g16000
